GDP-alpha-D-mannose biosynthesis in Thiorhodococcus mannitoliphagus

Class: Nucleotide-sugar biosynthesis. Proteins placed by automatic annotation (unreviewed entries).

Sub-pathway: GDP-alpha-D-mannose from alpha-D-mannose 1-phosphate (GTP route)
Step 1 of 1: mannose-1-phosphate guanylyltransferase (EC 2.7.7.13). Genes: G3480_05380 (A0A6P1DS48)
  alpha-D-mannose 1-phosphate + GTP + H(+) = GDP-alpha-D-mannose + diphosphate [RHEA:15229]
